TRNA-queuosine biosynthesis in Megasphaera cerevisiae DSM 20462

Class: tRNA modification. Proteins placed by automatic annotation (unreviewed entries).

Member: preQ1 synthase (EC 1.7.1.13). Genes: queF (AB840_09220, A0A0J6WRV2)
  7-aminomethyl-7-carbaguanine + 2 NADP(+) = 7-cyano-7-carbaguanine + 2 NADPH + 3 H(+) [RHEA:13409]
Member: tRNA-guanosine(34) preQ1 transglycosylase (EC 2.4.2.29). Genes: tgt (AB840_11675, A0A0J6WTD1)
  7-aminomethyl-7-carbaguanine + guanosine(34) in tRNA = 7-aminomethyl-7-carbaguanosine(34) in tRNA + guanine [RHEA:24104]
Member: S-adenosylmethionine:tRNA ribosyltransferase-isomerase (EC 2.4.99.17). Genes: queA (AB840_11670, A0A0J6WUB6)
  7-aminomethyl-7-carbaguanosine(34) in tRNA + S-adenosyl-L-methionine = epoxyqueuosine(34) in tRNA + adenine + L-methionine + 2 H(+) [RHEA:32155]
